# 472441 targets

Organism: Arabidopsis lyrata
Source: PlantRegMap
Method: promoter scan with the factor's binding motif, no further support

Genes with the motif in their promoter (254):
473913, 491398, 920821, 951815, 479789, 899140, 918979, 496627, 945757, 952514, 922010, 480033, 482946, 496956, 483634, 484240, 343150, 943647, 941199, 471887, 325917, 939034, 947354, 943282, 912504,
472836, 909505, 929976, 951500, 932842, 945928, 934600, 937110, 472463, 941577, 945927, 913002, 905982, 489570, 928664, 948629, 931889, 478179, 481032, 904679, 486809, 480466, 358858, 485380, 491392,
474760, 902778, 323438, 327471, 900114, 951934, 483815, 908129, 319261, 471669, 480728, 484649, 485935, 943720, 939945, 913921, 491868, 485582, 496034, 330953, 943209, 896474, 333357, 952639, 311843,
316741, 344762, 925867, 952201, 493795, 481776, 952145, 494331, 495534, 490644, 893621, 921263, 478672, 471136, 345591, 349267, 932962, 943334, 476275, 497125, 932846, 930066, 342459, 320921, 942140,
900219, 931891, 471353, 314128, 492840, 482377, 909949, 935358, 317994, 938640, 321026, 495077, 944342, 935438, 923563, 905981, 490198, 913538, 921183, 332733, 326143, 494505, 911646, 487469, 914084,
322090, 950749, 908158, 488628, 313393, 927380, 934210, 486521, 921201, 951371, 324725, 334155, 476622, 935904, 473173, 946608, 479456, 951539, 924948, 493632, 925685, 478924, 493674, 313612, 933422,
495852, 485891, 890810, 933437, 943323, 900750, 330849, 927290, 470341, 929448, 492977, 909883, 484390, 478882, 935652, 493989, 900218, 482092, 494615, 477837, 494421, 317076, 913535, 481863, 490018,
932992, 478888, 927404, 910878, 936117, 324601, 938076, 482094, 471888, 890648, 489967, 478211, 927721, 486976, 915197, 493628, 948291, 493386, 492521, 487275, 482462, 496876, 916295, 340386, 931293,
489576, 931295, 497387, 494217, 496189, 470535, 479149, 918980, 937123, 480104, 352454, 930201, 496512, 480651, 481897, 936783, 935650, 316268, 899272, 944074, 484840, 945969, 888668, 900355, 895564,
943439, 485389, 472259, 483787, 925684, 474250, 479633, 930715, 477006, 337666, 488844, 480776, 331298, 471461, 481873, 318016, 489982, 892406, 476670, 487617, 473511, 925419, 910369, 951435, 951370,
486779, 311624, 494131, 922235
